Protein modification > glycosylation > N-linked glycosylation > dolichol-phosphate-linked oligosaccharide precursor assembly > alpha-1,2-mannosyltransferase (ALG11)
Zea mays, MapMan bin assignment (MapMan store resource 537)

Identifier: 18.1.1.4.5
Parent bin: Protein modification > glycosylation > N-linked glycosylation > dolichol-phosphate-linked oligosaccharide precursor assembly

Genes assigned to this bin (1):
- LOC100274516 (uncharacterized LOC100274516)
